Threonine biosynthesis in Paraliobacillus zengyii X-1125

Genome GCF_003268595.1 (Bacilli); 2 of 3 orthologous groups present.

- ThrB, Homoserine kinase (COG0083; EC 2.7.1.39): DM447_RS13575 (WP_112181731.1, 295 aa)
  L-homoserine + ATP = O-phospho-L-homoserine + ADP + H(+)
- ThrC, Threonine synthase (COG0498; EC 4.2.3.1): DM447_RS13580 (WP_112181732.1, 353 aa)
  O-phospho-L-homoserine + H2O = L-threonine + phosphate
Not found in this genome: SrkA (COG2334)
